Glycerophospholipid metabolism in Methyloglobulus morosus KoM1

Class: Membrane lipid metabolism. Proteins placed by automatic annotation (unreviewed entries).

Member: glycerol-3-phosphate dehydrogenase [NAD(P)(+)] (EC 1.1.1.94); glycerol-3-phosphate dehydrogenase (NAD(+)) (EC 1.1.1.8). Genes: gpsA (MGMO_128c00170, V5DQV7)
  sn-glycerol 3-phosphate + NAD(+) = dihydroxyacetone phosphate + NADH + H(+) [RHEA:11092]
  sn-glycerol 3-phosphate + NADP(+) = dihydroxyacetone phosphate + NADPH + H(+) [RHEA:11096]
